Rho guanine nucleotide exchange factor 7 with phosphate (Rho guanine nucleotide exchange factor 9, ARHGEF9, UniProt Q58DL7)

Organism: Bos taurus
Cofactors: Phosphate

Function:
Acts as guanine nucleotide exchange factor (GEF) for CDC42. Promotes formation of GPHN clusters (By similarity).

Reactions catalysed:
Cell division control protein 42 homolog with GDP + Guanosine triphosphate => Cell division control protein 42 homolog with GTP + Guanosine diphosphate

Reactions it takes part in:
Rho guanine nucleotide exchange factor 7 => Rho guanine nucleotide exchange factor 7 with phosphate; catalysed by cAMP-dependent protein kinase catalytic subunit beta